Organism: Fragaria vesca
Source: PlantRegMap (part 1 of 2)
Method: promoter scan with the factor's binding motif, no further support

Genes with the motif in their promoter (1971):
gene07624-v1.0-hybrid, gene22265-v1.0-hybrid, gene30390-v1.0-hybrid, gene29949-v1.0-hybrid, gene34631-v1.0-hybrid, gene30623-v1.0-hybrid, gene30429-v1.0-hybrid, gene30909-v1.0-hybrid, gene22260-v1.0-hybrid, gene29369-v1.0-hybrid, gene22461-v1.0-hybrid, gene18278-v1.0-hybrid, gene15932-v1.0-hybrid, gene03670-v1.0-hybrid, gene29315-v1.0-hybrid, gene27672-v1.0-hybrid, gene06873-v1.0-hybrid, gene30111-v1.0-hybrid, gene17831-v1.0-hybrid, gene04441-v1.0-hybrid, gene24495-v1.0-hybrid, gene25322-v1.0-hybrid, gene17886-v1.0-hybrid, gene27451-v1.0-hybrid, gene21113-v1.0-hybrid,
gene20566-v1.0-hybrid, gene12525-v1.0-hybrid, gene05421-v1.0-hybrid, gene30152-v1.0-hybrid, gene20238-v1.0-hybrid, gene27752-v1.0-hybrid, gene19473-v1.0-hybrid, gene20421-v1.0-hybrid, gene08087-v1.0-hybrid, gene26920-v1.0-hybrid, gene15851-v1.0-hybrid, gene20296-v1.0-hybrid, gene19502-v1.0-hybrid, gene18504-v1.0-hybrid, gene22449-v1.0-hybrid, gene18207-v1.0-hybrid, gene25093-v1.0-hybrid, gene12881-v1.0-hybrid, gene22899-v1.0-hybrid, gene12072-v1.0-hybrid, gene02639-v1.0-hybrid, gene28575-v1.0-hybrid, gene08292-v1.0-hybrid, gene24644-v1.0-hybrid, gene29067-v1.0-hybrid,
gene06643-v1.0-hybrid, gene26971-v1.0-hybrid, gene20709-v1.0-hybrid, gene28776-v1.0-hybrid, gene28571-v1.0-hybrid, gene24878-v1.0-hybrid, gene11325-v1.0-hybrid, gene19856-v1.0-hybrid, gene00772-v1.0-hybrid, gene14792-v1.0-hybrid, gene29685-v1.0-hybrid, gene06560-v1.0-hybrid, gene13180-v1.0-hybrid, gene27376-v1.0-hybrid, gene33977-v1.0-hybrid, gene15848-v1.0-hybrid, gene24562-v1.0-hybrid, gene05743-v1.0-hybrid, gene24068-v1.0-hybrid, gene05835-v1.0-hybrid, gene16621-v1.0-hybrid, gene30587-v1.0-hybrid, gene20850-v1.0-hybrid, gene30992-v1.0-hybrid, gene22874-v1.0-hybrid,
gene22784-v1.0-hybrid, gene22978-v1.0-hybrid, gene04406-v1.0-hybrid, gene12113-v1.0-hybrid, gene03062-v1.0-hybrid, gene29780-v1.0-hybrid, gene04234-v1.0-hybrid, gene16238-v1.0-hybrid, gene01073-v1.0-hybrid, gene25333-v1.0-hybrid, gene18325-v1.0-hybrid, gene29498-v1.0-hybrid, gene05050-v1.0-hybrid, gene27909-v1.0-hybrid, gene08473-v1.0-hybrid, gene31340-v1.0-hybrid, gene06166-v1.0-hybrid, gene00890-v1.0-hybrid, gene02153-v1.0-hybrid, gene03098-v1.0-hybrid, gene06785-v1.0-hybrid, gene05074-v1.0-hybrid, gene20901-v1.0-hybrid, gene15263-v1.0-hybrid, gene12556-v1.0-hybrid,
gene28306-v1.0-hybrid, gene04983-v1.0-hybrid, gene27076-v1.0-hybrid, gene11107-v1.0-hybrid, gene35227-v1.0-hybrid, gene17711-v1.0-hybrid, gene06160-v1.0-hybrid, gene16314-v1.0-hybrid, gene29066-v1.0-hybrid, gene09775-v1.0-hybrid, gene30712-v1.0-hybrid, gene19339-v1.0-hybrid, gene19838-v1.0-hybrid, gene19304-v1.0-hybrid, gene07770-v1.0-hybrid, gene23646-v1.0-hybrid, gene20705-v1.0-hybrid, gene28228-v1.0-hybrid, gene10774-v1.0-hybrid, gene32042-v1.0-hybrid, gene23207-v1.0-hybrid, gene12284-v1.0-hybrid, gene05812-v1.0-hybrid, gene30252-v1.0-hybrid, gene30695-v1.0-hybrid,
gene00952-v1.0-hybrid, gene11333-v1.0-hybrid, gene12990-v1.0-hybrid, gene14673-v1.0-hybrid, gene27244-v1.0-hybrid, gene32540-v1.0-hybrid, gene08432-v1.0-hybrid, gene03292-v1.0-hybrid, gene18588-v1.0-hybrid, gene32452-v1.0-hybrid, gene05464-v1.0-hybrid, gene09847-v1.0-hybrid, gene16344-v1.0-hybrid, gene16631-v1.0-hybrid, gene27143-v1.0-hybrid, gene20425-v1.0-hybrid, gene15189-v1.0-hybrid, gene23119-v1.0-hybrid, gene03180-v1.0-hybrid, gene26316-v1.0-hybrid, gene27544-v1.0-hybrid, gene34943-v1.0-hybrid, gene13568-v1.0-hybrid, gene27031-v1.0-hybrid, gene29890-v1.0-hybrid,
gene15771-v1.0-hybrid, gene03840-v1.0-hybrid, gene01008-v1.0-hybrid, gene27642-v1.0-hybrid, gene31488-v1.0-hybrid, gene27139-v1.0-hybrid, gene15154-v1.0-hybrid, gene31634-v1.0-hybrid, gene15225-v1.0-hybrid, gene14027-v1.0-hybrid, gene31007-v1.0-hybrid, gene00273-v1.0-hybrid, gene19027-v1.0-hybrid, gene23749-v1.0-hybrid, gene04326-v1.0-hybrid, gene09392-v1.0-hybrid, gene27695-v1.0-hybrid, gene21024-v1.0-hybrid, gene17740-v1.0-hybrid, gene04987-v1.0-hybrid, gene19837-v1.0-hybrid, gene04266-v1.0-hybrid, gene10690-v1.0-hybrid, gene17686-v1.0-hybrid, gene14822-v1.0-hybrid,
gene10743-v1.0-hybrid, gene08131-v1.0-hybrid, gene23169-v1.0-hybrid, gene11331-v1.0-hybrid, gene32352-v1.0-hybrid, gene28725-v1.0-hybrid, gene30869-v1.0-hybrid, gene19311-v1.0-hybrid, gene14387-v1.0-hybrid, gene18863-v1.0-hybrid, gene01351-v1.0-hybrid, gene11212-v1.0-hybrid, gene30328-v1.0-hybrid, gene01330-v1.0-hybrid, gene08287-v1.0-hybrid, gene19785-v1.0-hybrid, gene33943-v1.0-hybrid, gene25809-v1.0-hybrid, gene29779-v1.0-hybrid, gene28798-v1.0-hybrid, gene00244-v1.0-hybrid, gene04407-v1.0-hybrid, gene23594-v1.0-hybrid, gene12540-v1.0-hybrid, gene17526-v1.0-hybrid,
gene09148-v1.0-hybrid, gene05414-v1.0-hybrid, gene01278-v1.0-hybrid, gene05272-v1.0-hybrid, gene31276-v1.0-hybrid, gene14591-v1.0-hybrid, gene03467-v1.0-hybrid, gene21331-v1.0-hybrid, gene12670-v1.0-hybrid, gene03646-v1.0-hybrid, gene11843-v1.0-hybrid, gene01542-v1.0-hybrid, gene16018-v1.0-hybrid, gene06335-v1.0-hybrid, gene11301-v1.0-hybrid, gene08329-v1.0-hybrid, gene15992-v1.0-hybrid, gene34149-v1.0-hybrid, gene09922-v1.0-hybrid, gene05670-v1.0-hybrid, gene11275-v1.0-hybrid, gene31485-v1.0-hybrid, gene10014-v1.0-hybrid, gene10309-v1.0-hybrid, gene10016-v1.0-hybrid,
gene15287-v1.0-hybrid, gene04571-v1.0-hybrid, gene06358-v1.0-hybrid, gene32253-v1.0-hybrid, gene12036-v1.0-hybrid, gene04277-v1.0-hybrid, gene00387-v1.0-hybrid, gene03763-v1.0-hybrid, gene12993-v1.0-hybrid, gene12744-v1.0-hybrid, gene13877-v1.0-hybrid, gene04773-v1.0-hybrid, gene28220-v1.0-hybrid, gene34677-v1.0-hybrid, gene13432-v1.0-hybrid, gene14865-v1.0-hybrid, gene25352-v1.0-hybrid, gene16702-v1.0-hybrid, gene30894-v1.0-hybrid, gene18323-v1.0-hybrid, gene21938-v1.0-hybrid, gene07531-v1.0-hybrid, gene25043-v1.0-hybrid, gene23573-v1.0-hybrid, gene10077-v1.0-hybrid,
gene08379-v1.0-hybrid, gene27402-v1.0-hybrid, gene10194-v1.0-hybrid, gene13588-v1.0-hybrid, gene13411-v1.0-hybrid, gene16465-v1.0-hybrid, gene03181-v1.0-hybrid, gene00753-v1.0-hybrid, gene28710-v1.0-hybrid, gene01646-v1.0-hybrid, gene21282-v1.0-hybrid, gene19918-v1.0-hybrid, gene13575-v1.0-hybrid, gene13315-v1.0-hybrid, gene08217-v1.0-hybrid, gene15907-v1.0-hybrid, gene26448-v1.0-hybrid, gene34542-v1.0-hybrid, gene25627-v1.0-hybrid, gene32700-v1.0-hybrid, gene03863-v1.0-hybrid, gene13495-v1.0-hybrid, gene16508-v1.0-hybrid, gene12455-v1.0-hybrid, gene22840-v1.0-hybrid,
gene26079-v1.0-hybrid, gene09353-v1.0-hybrid, gene34898-v1.0-hybrid, gene03048-v1.0-hybrid, gene33833-v1.0-hybrid, gene02497-v1.0-hybrid, gene06677-v1.0-hybrid, gene16355-v1.0-hybrid, gene08218-v1.0-hybrid, gene18473-v1.0-hybrid, gene30052-v1.0-hybrid, gene21517-v1.0-hybrid, gene02558-v1.0-hybrid, gene30526-v1.0-hybrid, gene31088-v1.0-hybrid, gene20816-v1.0-hybrid, gene15993-v1.0-hybrid, gene08649-v1.0-hybrid, gene24009-v1.0-hybrid, gene16466-v1.0-hybrid, gene06416-v1.0-hybrid, gene29493-v1.0-hybrid, gene06477-v1.0-hybrid, gene01871-v1.0-hybrid, gene06801-v1.0-hybrid,
gene35217-v1.0-hybrid, gene10399-v1.0-hybrid, gene04912-v1.0-hybrid, gene12583-v1.0-hybrid, gene09718-v1.0-hybrid, gene08501-v1.0-hybrid, gene26879-v1.0-hybrid, gene21266-v1.0-hybrid, gene17214-v1.0-hybrid, gene25803-v1.0-hybrid, gene25912-v1.0-hybrid, gene03571-v1.0-hybrid, gene19538-v1.0-hybrid, gene31941-v1.0-hybrid, gene03621-v1.0-hybrid, gene14126-v1.0-hybrid, gene08204-v1.0-hybrid, gene07631-v1.0-hybrid, gene28131-v1.0-hybrid, gene02218-v1.0-hybrid, gene09939-v1.0-hybrid, gene00548-v1.0-hybrid, gene28774-v1.0-hybrid, gene03097-v1.0-hybrid, gene30870-v1.0-hybrid,
gene12923-v1.0-hybrid, gene06387-v1.0-hybrid, gene10474-v1.0-hybrid, gene12764-v1.0-hybrid, gene02443-v1.0-hybrid, gene08652-v1.0-hybrid, gene07707-v1.0-hybrid, gene21545-v1.0-hybrid, gene25542-v1.0-hybrid, gene21616-v1.0-hybrid, gene30021-v1.0-hybrid, gene28652-v1.0-hybrid, gene21803-v1.0-hybrid, gene14728-v1.0-hybrid, gene23797-v1.0-hybrid, gene21001-v1.0-hybrid, gene13471-v1.0-hybrid, gene00403-v1.0-hybrid, gene20263-v1.0-hybrid, gene16996-v1.0-hybrid, gene04344-v1.0-hybrid, gene29875-v1.0-hybrid, gene29371-v1.0-hybrid, gene02022-v1.0-hybrid, gene21927-v1.0-hybrid,
gene28387-v1.0-hybrid, gene28439-v1.0-hybrid, gene00946-v1.0-hybrid, gene00577-v1.0-hybrid, gene30439-v1.0-hybrid, gene04548-v1.0-hybrid, gene05647-v1.0-hybrid, gene19914-v1.0-hybrid, gene30353-v1.0-hybrid, gene05767-v1.0-hybrid, gene04791-v1.0-hybrid, gene00432-v1.0-hybrid, gene01043-v1.0-hybrid, gene11264-v1.0-hybrid, gene29387-v1.0-hybrid, gene31051-v1.0-hybrid, gene29770-v1.0-hybrid, gene19090-v1.0-hybrid, gene11835-v1.0-hybrid, gene31058-v1.0-hybrid, gene24348-v1.0-hybrid, gene30506-v1.0-hybrid, gene00236-v1.0-hybrid, gene09433-v1.0-hybrid, gene07606-v1.0-hybrid,
gene26286-v1.0-hybrid, gene21332-v1.0-hybrid, gene12392-v1.0-hybrid, gene31257-v1.0-hybrid, gene25657-v1.0-hybrid, gene05889-v1.0-hybrid, gene24130-v1.0-hybrid, gene20356-v1.0-hybrid, gene19384-v1.0-hybrid, gene00117-v1.0-hybrid, gene21572-v1.0-hybrid, gene04337-v1.0-hybrid, gene07534-v1.0-hybrid, gene21455-v1.0-hybrid, gene11855-v1.0-hybrid, gene31176-v1.0-hybrid, gene09112-v1.0-hybrid, gene21768-v1.0-hybrid, gene29880-v1.0-hybrid, gene08282-v1.0-hybrid, gene22941-v1.0-hybrid, gene14771-v1.0-hybrid, gene05270-v1.0-hybrid, gene00793-v1.0-hybrid, gene26364-v1.0-hybrid,
gene06297-v1.0-hybrid, gene00203-v1.0-hybrid, gene10338-v1.0-hybrid, gene17700-v1.0-hybrid, gene00792-v1.0-hybrid, gene32043-v1.0-hybrid, gene01908-v1.0-hybrid, gene24560-v1.0-hybrid, gene17196-v1.0-hybrid, gene01371-v1.0-hybrid, gene20609-v1.0-hybrid, gene15280-v1.0-hybrid, gene02121-v1.0-hybrid, gene08243-v1.0-hybrid, gene26945-v1.0-hybrid, gene10772-v1.0-hybrid, gene01236-v1.0-hybrid, gene12838-v1.0-hybrid, gene00738-v1.0-hybrid, gene19821-v1.0-hybrid, gene08375-v1.0-hybrid, gene03117-v1.0-hybrid, gene14217-v1.0-hybrid, gene17806-v1.0-hybrid, gene02579-v1.0-hybrid,
gene13109-v1.0-hybrid, gene06681-v1.0-hybrid, gene10610-v1.0-hybrid, gene24975-v1.0-hybrid, gene34809-v1.0-hybrid, gene21937-v1.0-hybrid, gene26786-v1.0-hybrid, gene31277-v1.0-hybrid, gene28419-v1.0-hybrid, gene08508-v1.0-hybrid, gene28055-v1.0-hybrid, gene16694-v1.0-hybrid, gene11410-v1.0-hybrid, gene12360-v1.0-hybrid, gene09110-v1.0-hybrid, gene04267-v1.0-hybrid, gene11848-v1.0-hybrid, gene11726-v1.0-hybrid, gene20443-v1.0-hybrid, gene18290-v1.0-hybrid, gene32379-v1.0-hybrid, gene16478-v1.0-hybrid, gene04567-v1.0-hybrid, gene25332-v1.0-hybrid, gene26944-v1.0-hybrid,
gene28223-v1.0-hybrid, gene01207-v1.0-hybrid, gene11769-v1.0-hybrid, gene20067-v1.0-hybrid, gene18142-v1.0-hybrid, gene29631-v1.0-hybrid, gene12264-v1.0-hybrid, gene34264-v1.0-hybrid, gene08019-v1.0-hybrid, gene16060-v1.0-hybrid, gene14522-v1.0-hybrid, gene12272-v1.0-hybrid, gene29840-v1.0-hybrid, gene26051-v1.0-hybrid, gene11310-v1.0-hybrid, gene25055-v1.0-hybrid, gene24248-v1.0-hybrid, gene26128-v1.0-hybrid, gene23986-v1.0-hybrid, gene04857-v1.0-hybrid, gene06792-v1.0-hybrid, gene17504-v1.0-hybrid, gene14895-v1.0-hybrid, gene00092-v1.0-hybrid, gene14489-v1.0-hybrid,
gene29185-v1.0-hybrid, gene18924-v1.0-hybrid, gene20353-v1.0-hybrid, gene26766-v1.0-hybrid, gene27741-v1.0-hybrid, gene02241-v1.0-hybrid, gene15751-v1.0-hybrid, gene01850-v1.0-hybrid, gene05117-v1.0-hybrid, gene25747-v1.0-hybrid, gene28282-v1.0-hybrid, gene28661-v1.0-hybrid, gene29463-v1.0-hybrid, gene08186-v1.0-hybrid, gene32224-v1.0-hybrid, gene20141-v1.0-hybrid, gene19825-v1.0-hybrid, gene21161-v1.0-hybrid, gene27941-v1.0-hybrid, gene03572-v1.0-hybrid, gene18462-v1.0-hybrid, gene15334-v1.0-hybrid, gene02293-v1.0-hybrid, gene10752-v1.0-hybrid, gene07660-v1.0-hybrid,
gene18935-v1.0-hybrid, gene08312-v1.0-hybrid, gene09370-v1.0-hybrid, gene23392-v1.0-hybrid, gene18630-v1.0-hybrid, gene20524-v1.0-hybrid, gene12286-v1.0-hybrid, gene03169-v1.0-hybrid, gene00481-v1.0-hybrid, gene24364-v1.0-hybrid, gene27298-v1.0-hybrid, gene10582-v1.0-hybrid, gene26719-v1.0-hybrid, gene12239-v1.0-hybrid, gene18909-v1.0-hybrid, gene11308-v1.0-hybrid, gene30082-v1.0-hybrid, gene06625-v1.0-hybrid, gene24181-v1.0-hybrid, gene17954-v1.0-hybrid, gene31187-v1.0-hybrid, gene02413-v1.0-hybrid, gene00404-v1.0-hybrid, gene27466-v1.0-hybrid, gene21491-v1.0-hybrid,
gene14947-v1.0-hybrid, gene34793-v1.0-hybrid, gene11013-v1.0-hybrid, gene24136-v1.0-hybrid, gene25052-v1.0-hybrid, gene35195-v1.0-hybrid, gene15761-v1.0-hybrid, gene19447-v1.0-hybrid, gene24605-v1.0-hybrid, gene31992-v1.0-hybrid, gene03047-v1.0-hybrid, gene20502-v1.0-hybrid, gene22521-v1.0-hybrid, gene12409-v1.0-hybrid, gene34426-v1.0-hybrid, gene29614-v1.0-hybrid, gene11900-v1.0-hybrid, gene27864-v1.0-hybrid, gene05608-v1.0-hybrid, gene10618-v1.0-hybrid, gene35097-v1.0-hybrid, gene12767-v1.0-hybrid, gene13412-v1.0-hybrid, gene24468-v1.0-hybrid, gene30211-v1.0-hybrid,
gene23904-v1.0-hybrid, gene13665-v1.0-hybrid, gene31041-v1.0-hybrid, gene12359-v1.0-hybrid, gene08604-v1.0-hybrid, gene04848-v1.0-hybrid, gene13385-v1.0-hybrid, gene05912-v1.0-hybrid, gene30220-v1.0-hybrid, gene28735-v1.0-hybrid, gene32693-v1.0-hybrid, gene05225-v1.0-hybrid, gene32623-v1.0-hybrid, gene29754-v1.0-hybrid, gene20413-v1.0-hybrid, gene19205-v1.0-hybrid, gene16298-v1.0-hybrid, gene06113-v1.0-hybrid, gene25274-v1.0-hybrid, gene27575-v1.0-hybrid, gene20602-v1.0-hybrid, gene16982-v1.0-hybrid, gene27356-v1.0-hybrid, gene31489-v1.0-hybrid, gene13539-v1.0-hybrid,
gene12627-v1.0-hybrid, gene14665-v1.0-hybrid, gene15619-v1.0-hybrid, gene27049-v1.0-hybrid, gene14229-v1.0-hybrid, gene24530-v1.0-hybrid, gene21543-v1.0-hybrid, gene19619-v1.0-hybrid, gene11093-v1.0-hybrid, gene25546-v1.0-hybrid, gene26861-v1.0-hybrid, gene29177-v1.0-hybrid, gene31329-v1.0-hybrid, gene12648-v1.0-hybrid, gene18951-v1.0-hybrid, gene23449-v1.0-hybrid, gene31163-v1.0-hybrid, gene34345-v1.0-hybrid, gene24418-v1.0-hybrid, gene29921-v1.0-hybrid, gene17388-v1.0-hybrid, gene23561-v1.0-hybrid, gene03309-v1.0-hybrid, gene30389-v1.0-hybrid, gene31199-v1.0-hybrid,
gene29443-v1.0-hybrid, gene08107-v1.0-hybrid, gene34552-v1.0-hybrid, gene02469-v1.0-hybrid, gene10405-v1.0-hybrid, gene09624-v1.0-hybrid, gene12053-v1.0-hybrid, gene16624-v1.0-hybrid, gene34093-v1.0-hybrid, gene30183-v1.0-hybrid, gene16494-v1.0-hybrid, gene16431-v1.0-hybrid, gene10409-v1.0-hybrid, gene27237-v1.0-hybrid, gene27794-v1.0-hybrid, gene30414-v1.0-hybrid, gene11829-v1.0-hybrid, gene30218-v1.0-hybrid, gene26133-v1.0-hybrid, gene06569-v1.0-hybrid, gene04449-v1.0-hybrid, gene31318-v1.0-hybrid, gene21687-v1.0-hybrid, gene00613-v1.0-hybrid, gene16751-v1.0-hybrid,
gene22968-v1.0-hybrid, gene12039-v1.0-hybrid, gene27796-v1.0-hybrid, gene05994-v1.0-hybrid, gene26776-v1.0-hybrid, gene11798-v1.0-hybrid, gene10744-v1.0-hybrid, gene29803-v1.0-hybrid, gene19630-v1.0-hybrid, gene25453-v1.0-hybrid, gene31249-v1.0-hybrid, gene10702-v1.0-hybrid, gene20010-v1.0-hybrid, gene18719-v1.0-hybrid, gene20762-v1.0-hybrid, gene20154-v1.0-hybrid, gene30277-v1.0-hybrid, gene22566-v1.0-hybrid, gene12944-v1.0-hybrid, gene07922-v1.0-hybrid, gene24557-v1.0-hybrid, gene24574-v1.0-hybrid, gene27088-v1.0-hybrid, gene19827-v1.0-hybrid, gene24135-v1.0-hybrid,
gene00747-v1.0-hybrid, gene05287-v1.0-hybrid, gene09537-v1.0-hybrid, gene27078-v1.0-hybrid, gene12458-v1.0-hybrid, gene25056-v1.0-hybrid, gene21389-v1.0-hybrid, gene03788-v1.0-hybrid, gene14726-v1.0-hybrid, gene32332-v1.0-hybrid, gene16186-v1.0-hybrid, gene14032-v1.0-hybrid, gene01133-v1.0-hybrid, gene24769-v1.0-hybrid, gene26529-v1.0-hybrid, gene31084-v1.0-hybrid, gene10090-v1.0-hybrid, gene22339-v1.0-hybrid, gene21349-v1.0-hybrid, gene30668-v1.0-hybrid, gene33880-v1.0-hybrid, gene27455-v1.0-hybrid, gene14785-v1.0-hybrid, gene29737-v1.0-hybrid, gene27144-v1.0-hybrid,
gene23468-v1.0-hybrid, gene34390-v1.0-hybrid, gene01525-v1.0-hybrid, gene00526-v1.0-hybrid, gene05209-v1.0-hybrid, gene29922-v1.0-hybrid, gene30286-v1.0-hybrid, gene13318-v1.0-hybrid, gene02267-v1.0-hybrid, gene14039-v1.0-hybrid, gene15829-v1.0-hybrid, gene22617-v1.0-hybrid, gene00702-v1.0-hybrid, gene27707-v1.0-hybrid, gene32356-v1.0-hybrid, gene28616-v1.0-hybrid, gene23117-v1.0-hybrid, gene18547-v1.0-hybrid, gene01057-v1.0-hybrid, gene18388-v1.0-hybrid, gene02690-v1.0-hybrid, gene31134-v1.0-hybrid, gene17709-v1.0-hybrid, gene19129-v1.0-hybrid, gene23604-v1.0-hybrid,
gene34652-v1.0-hybrid, gene03312-v1.0-hybrid, gene34799-v1.0-hybrid, gene21518-v1.0-hybrid, gene15300-v1.0-hybrid, gene00822-v1.0-hybrid, gene17716-v1.0-hybrid, gene01438-v1.0-hybrid, gene26176-v1.0-hybrid, gene10251-v1.0-hybrid, gene22696-v1.0-hybrid, gene03108-v1.0-hybrid, gene25377-v1.0-hybrid, gene17366-v1.0-hybrid, gene21983-v1.0-hybrid, gene12582-v1.0-hybrid, gene16162-v1.0-hybrid, gene26064-v1.0-hybrid, gene22851-v1.0-hybrid, gene13853-v1.0-hybrid, gene12728-v1.0-hybrid, gene06791-v1.0-hybrid, gene28651-v1.0-hybrid, gene00976-v1.0-hybrid, gene07563-v1.0-hybrid,
gene34100-v1.0-hybrid, gene28134-v1.0-hybrid, gene19591-v1.0-hybrid, gene12763-v1.0-hybrid, gene11012-v1.0-hybrid, gene05415-v1.0-hybrid, gene34434-v1.0-hybrid, gene17498-v1.0-hybrid, gene27096-v1.0-hybrid, gene09931-v1.0-hybrid, gene13037-v1.0-hybrid, gene31262-v1.0-hybrid, gene32654-v1.0-hybrid, gene22081-v1.0-hybrid, gene07664-v1.0-hybrid, gene31150-v1.0-hybrid, gene14026-v1.0-hybrid, gene16613-v1.0-hybrid, gene26287-v1.0-hybrid, gene28603-v1.0-hybrid, gene04827-v1.0-hybrid, gene09567-v1.0-hybrid, gene18281-v1.0-hybrid, gene23880-v1.0-hybrid, gene29068-v1.0-hybrid,
gene06177-v1.0-hybrid, gene25831-v1.0-hybrid, gene13004-v1.0-hybrid, gene08656-v1.0-hybrid, gene05805-v1.0-hybrid, gene30625-v1.0-hybrid, gene18520-v1.0-hybrid, gene20748-v1.0-hybrid, gene29176-v1.0-hybrid, gene16076-v1.0-hybrid, gene21485-v1.0-hybrid, gene23703-v1.0-hybrid, gene20383-v1.0-hybrid, gene25366-v1.0-hybrid, gene35206-v1.0-hybrid, gene11913-v1.0-hybrid, gene14866-v1.0-hybrid, gene28150-v1.0-hybrid, gene12397-v1.0-hybrid, gene07776-v1.0-hybrid, gene26110-v1.0-hybrid, gene20592-v1.0-hybrid, gene24764-v1.0-hybrid, gene03300-v1.0-hybrid, gene05094-v1.0-hybrid,
gene11531-v1.0-hybrid, gene31697-v1.0-hybrid, gene21474-v1.0-hybrid, gene05742-v1.0-hybrid, gene02400-v1.0-hybrid, gene25774-v1.0-hybrid, gene28524-v1.0-hybrid, gene05862-v1.0-hybrid, gene34376-v1.0-hybrid, gene21615-v1.0-hybrid, gene31552-v1.0-hybrid, gene22425-v1.0-hybrid, gene00455-v1.0-hybrid, gene00624-v1.0-hybrid, gene20011-v1.0-hybrid, gene11626-v1.0-hybrid, gene25675-v1.0-hybrid, gene01159-v1.0-hybrid, gene03174-v1.0-hybrid, gene12596-v1.0-hybrid, gene08564-v1.0-hybrid, gene16582-v1.0-hybrid, gene14273-v1.0-hybrid, gene26020-v1.0-hybrid, gene10745-v1.0-hybrid,
gene16010-v1.0-hybrid, gene23354-v1.0-hybrid, gene25865-v1.0-hybrid, gene29092-v1.0-hybrid, gene04389-v1.0-hybrid, gene14160-v1.0-hybrid, gene21758-v1.0-hybrid, gene13555-v1.0-hybrid, gene07709-v1.0-hybrid, gene23970-v1.0-hybrid, gene09290-v1.0-hybrid, gene16269-v1.0-hybrid, gene26450-v1.0-hybrid, gene31455-v1.0-hybrid, gene06168-v1.0-hybrid, gene20593-v1.0-hybrid, gene19556-v1.0-hybrid, gene15349-v1.0-hybrid, gene04865-v1.0-hybrid, gene10073-v1.0-hybrid, gene13528-v1.0-hybrid, gene21552-v1.0-hybrid, gene08018-v1.0-hybrid, gene29473-v1.0-hybrid, gene12427-v1.0-hybrid,
gene13401-v1.0-hybrid, gene10563-v1.0-hybrid, gene29568-v1.0-hybrid, gene21137-v1.0-hybrid, gene20366-v1.0-hybrid, gene29753-v1.0-hybrid, gene17275-v1.0-hybrid, gene29089-v1.0-hybrid, gene31928-v1.0-hybrid, gene16955-v1.0-hybrid, gene03061-v1.0-hybrid, gene06101-v1.0-hybrid, gene32080-v1.0-hybrid, gene08618-v1.0-hybrid, gene01974-v1.0-hybrid, gene23640-v1.0-hybrid, gene29417-v1.0-hybrid, gene22744-v1.0-hybrid, gene27040-v1.0-hybrid, gene22186-v1.0-hybrid, gene02561-v1.0-hybrid, gene19266-v1.0-hybrid, gene17387-v1.0-hybrid, gene24103-v1.0-hybrid, gene34362-v1.0-hybrid,
gene28701-v1.0-hybrid, gene10580-v1.0-hybrid, gene26594-v1.0-hybrid, gene22683-v1.0-hybrid, gene29195-v1.0-hybrid, gene14252-v1.0-hybrid, gene23073-v1.0-hybrid, gene31224-v1.0-hybrid, gene03931-v1.0-hybrid, gene22791-v1.0-hybrid, gene10229-v1.0-hybrid, gene32572-v1.0-hybrid, gene31736-v1.0-hybrid, gene23597-v1.0-hybrid, gene28091-v1.0-hybrid, gene11763-v1.0-hybrid, gene24580-v1.0-hybrid, gene12689-v1.0-hybrid, gene01637-v1.0-hybrid, gene08863-v1.0-hybrid, gene31212-v1.0-hybrid, gene17368-v1.0-hybrid, gene34366-v1.0-hybrid, gene20030-v1.0-hybrid, gene25458-v1.0-hybrid,
gene23927-v1.0-hybrid, gene03715-v1.0-hybrid, gene16151-v1.0-hybrid, gene33405-v1.0-hybrid, gene28908-v1.0-hybrid, gene23671-v1.0-hybrid, gene24074-v1.0-hybrid, gene06435-v1.0-hybrid, gene22259-v1.0-hybrid, gene20738-v1.0-hybrid, gene15085-v1.0-hybrid, gene18293-v1.0-hybrid, gene09465-v1.0-hybrid, gene03133-v1.0-hybrid, gene14090-v1.0-hybrid, gene21026-v1.0-hybrid, gene19575-v1.0-hybrid, gene31927-v1.0-hybrid, gene34647-v1.0-hybrid, gene17955-v1.0-hybrid, gene15203-v1.0-hybrid, gene06508-v1.0-hybrid, gene23404-v1.0-hybrid, gene32661-v1.0-hybrid, gene05198-v1.0-hybrid,
gene03675-v1.0-hybrid, gene03624-v1.0-hybrid, gene01982-v1.0-hybrid, gene18587-v1.0-hybrid, gene26164-v1.0-hybrid, gene14064-v1.0-hybrid, gene30510-v1.0-hybrid, gene09507-v1.0-hybrid, gene17704-v1.0-hybrid, gene12329-v1.0-hybrid, gene11092-v1.0-hybrid, gene20551-v1.0-hybrid, gene12741-v1.0-hybrid, gene11408-v1.0-hybrid, gene08557-v1.0-hybrid, gene20237-v1.0-hybrid, gene16487-v1.0-hybrid, gene13993-v1.0-hybrid, gene18610-v1.0-hybrid, gene21267-v1.0-hybrid, gene23225-v1.0-hybrid, gene06892-v1.0-hybrid, gene18251-v1.0-hybrid, gene17693-v1.0-hybrid, gene14085-v1.0-hybrid,
gene27397-v1.0-hybrid, gene03373-v1.0-hybrid, gene25399-v1.0-hybrid, gene29552-v1.0-hybrid, gene02614-v1.0-hybrid, gene14576-v1.0-hybrid, gene31744-v1.0-hybrid, gene23102-v1.0-hybrid, gene26180-v1.0-hybrid, gene30967-v1.0-hybrid, gene23670-v1.0-hybrid, gene10398-v1.0-hybrid, gene07423-v1.0-hybrid, gene28119-v1.0-hybrid, gene23977-v1.0-hybrid, gene23140-v1.0-hybrid, gene00873-v1.0-hybrid, gene29658-v1.0-hybrid, gene21104-v1.0-hybrid, gene35214-v1.0-hybrid, gene16797-v1.0-hybrid, gene21709-v1.0-hybrid, gene09435-v1.0-hybrid, gene27189-v1.0-hybrid, gene04868-v1.0-hybrid,
gene19912-v1.0-hybrid, gene01705-v1.0-hybrid, gene08925-v1.0-hybrid, gene30241-v1.0-hybrid, gene06833-v1.0-hybrid, gene17313-v1.0-hybrid, gene15228-v1.0-hybrid, gene23684-v1.0-hybrid, gene06115-v1.0-hybrid, gene06633-v1.0-hybrid, gene01367-v1.0-hybrid, gene27032-v1.0-hybrid, gene06425-v1.0-hybrid, gene27021-v1.0-hybrid, gene10033-v1.0-hybrid, gene14424-v1.0-hybrid, gene04883-v1.0-hybrid, gene20603-v1.0-hybrid, gene20856-v1.0-hybrid, gene21386-v1.0-hybrid, gene11886-v1.0-hybrid, gene23447-v1.0-hybrid, gene21715-v1.0-hybrid, gene04869-v1.0-hybrid, gene17754-v1.0-hybrid,
gene12019-v1.0-hybrid, gene03591-v1.0-hybrid, gene13197-v1.0-hybrid, gene19598-v1.0-hybrid, gene28606-v1.0-hybrid, gene01473-v1.0-hybrid, gene31528-v1.0-hybrid, gene01495-v1.0-hybrid, gene06578-v1.0-hybrid, gene06313-v1.0-hybrid, gene15580-v1.0-hybrid, gene27097-v1.0-hybrid, gene34564-v1.0-hybrid, gene31014-v1.0-hybrid, gene26308-v1.0-hybrid, gene18873-v1.0-hybrid, gene27726-v1.0-hybrid, gene15157-v1.0-hybrid, gene33868-v1.0-hybrid, gene18406-v1.0-hybrid, gene02287-v1.0-hybrid, gene27510-v1.0-hybrid, gene06689-v1.0-hybrid, gene13476-v1.0-hybrid, gene12704-v1.0-hybrid

Regulon: gene06790-v1.0-hybrid targets
